Methylglyoxal degradation in Pseudoprimorskyibacter insulae

Class: Secondary metabolite metabolism. Proteins placed by automatic annotation (unreviewed entries).

Sub-pathway: (R)-lactate from methylglyoxal
Step 2 of 2: hydroxyacylglutathione hydrolase (EC 3.1.2.6). Genes: gloB_1 (PRI8871_00128, A0A2R8AND7)
  an S-(2-hydroxyacyl)glutathione + H2O = a 2-hydroxy carboxylate + glutathione + H(+) [RHEA:21864]
